Protein homeostasis > proteolysis > metallopeptidase activities > FtsH endopeptidase activities > FtsH plastidial protease complexes > component FtsH7/9
Marchantia polymorpha, MapMan bin assignment (MapMan store resource 538)

Identifier: 19.4.5.8.2.2
Parent bin: Protein homeostasis > proteolysis > metallopeptidase activities > FtsH endopeptidase activities > FtsH plastidial protease complexes

Genes assigned to this bin (1):
- mapoly0001s0318
